L-tyrosine biosynthesis in Verticillium nonalfalfae

Class: Amino-acid biosynthesis. Proteins placed by automatic annotation (unreviewed entries).

Sub-pathway: (4-hydroxyphenyl)pyruvate from prephenate (NADP(+) route)
Step 1 of 1: prephenate dehydrogenase (NADP(+)) (EC 1.3.1.13). Genes: TYR1 (D7B24_003071, A0A3M9XY41)
  prephenate + NADP(+) = 3-(4-hydroxyphenyl)pyruvate + CO2 + NADPH [RHEA:21640]
